# Redox homeostasis > thiol-based redox regulation > thioredoxin activities > atypical thioredoxin (ACHT)

Organism: Cardamine hirsuta
Source: MapMan bin assignment (PLAZA 5.0)

Genes assigned to this bin (7):
- CARHR008470
- CARHR035500
- CARHR127290
- CARHR233680
- CARHR237520
- CARHR256870
- CARHR275200

Identifier: 10.4.3.5
Parent bin: Redox homeostasis > thiol-based redox regulation > thioredoxin activities
